Organism: Desulfosarcina widdelii. Proteins placed by automatic annotation (unreviewed entries).

Sub-pathway: 3-deoxy-D-manno-octulosonate from D-ribulose 5-phosphate
Step 2 of 3: 3-deoxy-8-phosphooctulonate synthase (EC 2.5.1.55). Genes: kdsA (DSCW_12610, A0A5K7Z5Y4)
  D-arabinose 5-phosphate + phosphoenolpyruvate + H2O = 3-deoxy-alpha-D-manno-2-octulosonate-8-phosphate + phosphate [RHEA:14053]

Pathway: 3-deoxy-D-manno-octulosonate biosynthesis (carbohydrate biosynthesis) in Desulfosarcina widdelii.
